Protein homeostasis > ubiquitin-proteasome system > N-degron pathways > Pro/N-degron pathway > GID ubiquitination complex > deubiquitinase component (GID6/UBP14)
Sorghum bicolor, MapMan bin assignment (PLAZA 5.0)

Identifier: 19.2.1.3.1.6
Parent bin: Protein homeostasis > ubiquitin-proteasome system > N-degron pathways > Pro/N-degron pathway > GID ubiquitination complex

Genes assigned to this bin (1):
- LOC8056530 (ubiquitin carboxyl-terminal hydrolase 14)
